One subsystem of EMBL GEMs Amycolatopsis jejuensis NRRL B 24427, a genome-scale metabolic model of Amycolatopsis jejuensis NRRL B 24427: 44 reactions and 35 genes.
The model file names no subsystems; reactions are grouped by the subsystem or pathway that their identifiers have in BiGG, VMH, KEGG or MetaCyc, so a group may be only a fragment of its pathway.

1. 4 aminobutyrate reversible transport in via proton symport
   4-Aminobutanoate [extracellular space] + H+ [extracellular space] <-> 4-Aminobutanoate [cytosol] + H+ [cytosol]
   Genes: WP_084145621.1

2. Acetaldehyde reversible transport
   Acetaldehyde [extracellular space] <-> Acetaldehyde [cytosol]
   Genes: none (spontaneous)

3. N-acetylneuraminate proton symport
   N-Acetylneuraminate [extracellular space] + H+ [extracellular space] -> N-Acetylneuraminate [cytosol] + H+ [cytosol]
   Genes: WP_051791282.1 or WP_051791619.1

4. 2 oxoglutarate reversible transport via symport
   2-Oxoglutarate [extracellular space] + H+ [extracellular space] <-> 2-Oxoglutarate [cytosol] + H+ [cytosol]
   Genes: WP_033288651.1 or WP_033290562.1

5. L arganine reversible transport via proton symport
   L-Arginine [extracellular space] + H+ [extracellular space] -> L-Arginine [cytosol] + H+ [cytosol]
   Genes: WP_033288610.1 or WP_033290540.1

6. ARGtiDF
   L-Arginine [extracellular space] <-> L-Arginine [cytosol]
   Genes: WP_033293120.1

7. Aspartate transport via proton symport (2 H)
   L-Aspartate [extracellular space] + 2 H+ [extracellular space] -> L-Aspartate [cytosol] + 2 H+ [cytosol]
   Genes: WP_033290388.1

8. CAATPS
   ATP [cytosol] + 2 Calcium [cytosol] + H2O [cytosol] -> ADP [cytosol] + Phosphate [cytosol] + 2 Calcium [extracellular space] + H+ [extracellular space]
   Genes: WP_033295604.1

9. CO2 transporter via diffusion
   CO2 [extracellular space] <-> CO2 [cytosol]
   Genes: none (spontaneous)

10. Deoxyadenosine transport in via proton symport
   Deoxyadenosine [extracellular space] + H+ [extracellular space] -> Deoxyadenosine [cytosol] + H+ [cytosol]
   Genes: WP_033290897.1

11. Deoxyribose transport via ABC system
   ATP [cytosol] + H2O [cytosol] + Deoxyribose [extracellular space] -> ADP [cytosol] + H+ [cytosol] + Phosphate [cytosol] + Deoxyribose [cytosol]

12. Ethanolamine transport via diffusion  extracellular
   Ethanolamine [extracellular space] <-> Ethanolamine [cytosol]

13. L-fucose transport via proton symport
   L-Fucose [extracellular space] + H+ [extracellular space] <-> L-Fucose [cytosol] + H+ [cytosol]

14. Fumarate transport via proton symport (2 H)
   Fumarate [extracellular space] + 2 H+ [extracellular space] -> Fumarate [cytosol] + 2 H+ [cytosol]
   Genes: WP_033290388.1

15. D-glucose transport in via proton symport
   D-Glucose [extracellular space] + H+ [extracellular space] -> D-Glucose [cytosol] + H+ [cytosol]
   Genes: WP_084145274.1

16. Glycerol transport via channel
   Glycerol [cytosol] <-> Glycerol [extracellular space]
   Genes: WP_033294072.1 or WP_063740132.1

17. Glycine reversible transport via proton symport
   Glycine [extracellular space] + H+ [extracellular space] <-> Glycine [cytosol] + H+ [cytosol]
   Genes: WP_033295751.1

18. Guanosine transport in via proton symport
   Guanosine [extracellular space] + H+ [extracellular space] -> Guanosine [cytosol] + H+ [cytosol]
   Genes: WP_033290897.1

19. Guanine reversible transport via proton symport
   Guanine [extracellular space] + H+ [extracellular space] -> Guanine [cytosol] + H+ [cytosol]
   Genes: WP_033294270.1 or WP_033295371.1

20. H2O transport via diffusion
   H2O [extracellular space] <-> H2O [cytosol]
   Genes: none (spontaneous)

21. H2St
   Hydrogen sulfide [extracellular space] <-> Hydrogen sulfide [cytosol]
   Genes: none (spontaneous)

22. Hypoxanthine reversible transport via proton symport
   H+ [extracellular space] + Hypoxanthine [extracellular space] -> H+ [cytosol] + Hypoxanthine [cytosol]
   Genes: WP_033294270.1 or WP_033295371.1

23. L-idonate transport via proton symport, reversible, EC 3.6.3
   H+ [extracellular space] + L-Idonate [extracellular space] <-> H+ [cytosol] + L-Idonate [cytosol]
   Genes: WP_033296089.1

24. Potassium reversible transport  via proton symport
   H+ [extracellular space] + Potassium [extracellular space] -> H+ [cytosol] + Potassium [cytosol]
   Genes: WP_033292481.1

25. L lactate reversible transport via proton symport
   H+ [extracellular space] + L-Lactate [extracellular space] <-> H+ [cytosol] + L-Lactate [cytosol]
   Genes: WP_033295792.1

26. L lysine reversible transport via proton symport
   H+ [extracellular space] + L-Lysine [extracellular space] -> H+ [cytosol] + L-Lysine [cytosol]
   Genes: WP_033296203.1

27. LYStiDF
   L-Lysine [extracellular space] <-> L-Lysine [cytosol]
   Genes: WP_033293120.1

28. Malate transport via proton symport (2 H)
   2 H+ [extracellular space] + L-Malate [extracellular space] -> 2 H+ [cytosol] + L-Malate [cytosol]
   Genes: WP_033290388.1

29. Sodium proton antiporter  HNA is 11
   Sodium [cytosol] + H+ [extracellular space] -> H+ [cytosol] + Sodium [extracellular space]
   Genes: WP_033288091.1 or WP_033292262.1 or WP_051793163.1

30. Ammonia reversible transport
   Ammonium [extracellular space] <-> Ammonium [cytosol]
   Genes: WP_051792892.1 (can also be spontaneous)

31. NO transport (diffusion)
   Nitric oxide [extracellular space] <-> Nitric oxide [cytosol]

32. O2 transport  diffusion
   O2 [extracellular space] <-> O2 [cytosol]
   Genes: none (spontaneous)

33. Phosphate reversible transport via symport
   H+ [extracellular space] + Phosphate [extracellular space] <-> H+ [cytosol] + Phosphate [cytosol]
   Genes: WP_084144665.1

34. Pantothenate reversible transport via proton symport
   H+ [extracellular space] + (R)-Pantothenate [extracellular space] <-> H+ [cytosol] + (R)-Pantothenate [cytosol]
   Genes: WP_033291915.1

35. L proline reversible transport via proton symport
   H+ [extracellular space] + L-Proline [extracellular space] <-> H+ [cytosol] + L-Proline [cytosol]
   Genes: WP_033291352.1 or WP_033291368.1 or WP_033294784.1 or WP_033295751.1

36. Na+/Proline-L symporter
   Sodium [extracellular space] + L-Proline [extracellular space] -> Sodium [cytosol] + L-Proline [cytosol]
   Genes: WP_033291595.1

37. Pyruvate transport in via proton symport
   H+ [extracellular space] + Pyruvate [extracellular space] <-> H+ [cytosol] + Pyruvate [cytosol]
   Genes: WP_033295792.1

38. Spermidine transport out via proton antiport
   Spermidine [cytosol] + H+ [extracellular space] -> H+ [cytosol] + Spermidine [extracellular space]
   Genes: WP_084144902.1

39. Succinate transport via proton symport (2 H)
   2 H+ [extracellular space] + Succinate [extracellular space] -> 2 H+ [cytosol] + Succinate [cytosol]
   Genes: WP_033290388.1

40. Succinate transport via proton symport
   H+ [extracellular space] + Succinate [extracellular space] <-> H+ [cytosol] + Succinate [cytosol]
   Genes: WP_033290388.1 or WP_033296087.1

41. Urea transport via facilitate diffusion
   Urea [extracellular space] <-> Urea [cytosol]
   Genes: WP_051792702.1

42. Xanthosine transport in via proton symport
   H+ [extracellular space] + Xanthosine [extracellular space] <-> H+ [cytosol] + Xanthosine [cytosol]
   Genes: WP_033290897.1

43. Ornithine transport via diffusion
   Ornithine [extracellular space] <-> Ornithine [cytosol]
   Genes: WP_033293120.1

44. Putrescine/ornithine antiporter
   Ornithine [cytosol] + Putrescine [extracellular space] <-> Putrescine [cytosol] + Ornithine [extracellular space]
   Genes: WP_033294030.1

Genes: WP_084145621.1, WP_051791282.1, WP_051791619.1, WP_033288651.1, WP_033290562.1, WP_033288610.1, WP_033290540.1, WP_033293120.1, WP_033290388.1, WP_033295604.1, WP_033290897.1, WP_084145274.1, WP_033294072.1, WP_063740132.1, WP_033295751.1, WP_033294270.1, WP_033295371.1, WP_033296089.1, WP_033292481.1, WP_033295792.1, WP_033296203.1, WP_033288091.1, WP_033292262.1, WP_051793163.1, WP_051792892.1, WP_084144665.1, WP_033291915.1, WP_033291352.1, WP_033291368.1, WP_033294784.1, WP_033291595.1, WP_033294030.1, WP_084144902.1, WP_033296087.1, WP_051792702.1

Subsystem: Transport, extracellular